L-kynurenine degradation in Crypturellus soui

Class: Amino-acid degradation. Proteins placed by automatic annotation (unreviewed entries).

Sub-pathway: kynurenate from L-kynurenine
Step 1 of 2: kynurenine--oxoglutarate transaminase (EC 2.6.1.7); cysteine-S-conjugate beta-lyase (EC 4.4.1.13); kynurenine--glyoxylate transaminase (EC 2.6.1.63). Genes: Kyat3 (CRYSOU_R12675, A0A7K4K3F9)
  L-kynurenine + 2-oxoglutarate = kynurenate + L-glutamate + H2O [RHEA:65560]
  an S-substituted L-cysteine + H2O = a thiol + pyruvate + NH4(+) [RHEA:18121]
  L-kynurenine + glyoxylate = kynurenate + glycine + H2O [RHEA:65896]
  3-hydroxy-L-kynurenine + glyoxylate = xanthurenate + glycine + H2O [RHEA:65900]
